# Ascorbate and aldarate metabolism - Streptomyces nigrescens
KEGG pathway snig00053
Organism: Streptomyces nigrescens (Prokaryotes > Bacteria > Actinomycetota > Streptomyces)
Projected from a reference pathway through KEGG orthologs, so not all of it need apply to this organism.
Class: Metabolism > Carbohydrate metabolism

## Reactions
UDP-glucose => UDP-glucuronate. UDP-glucose + H2O + 2 NAD+ <=> UDP-glucuronate + 2 NADH + 2 H+ (R00286, EC 1.1.1.22). Catalysed by UDPglucose 6-dehydrogenase: HEK616_03190.
L-Gulonate <=> L-Gulono-1,4-lactone. L-Gulono-1,4-lactone + H2O <=> L-Gulonate (R02933, EC 3.1.1.17). Catalysed by gluconolactonase: HEK616_76830.
Ascorbate => L-Ascorbate 6-phosphate. Protein N(pi)-phospho-L-histidine + Ascorbate <=> Protein histidine + L-Ascorbate 6-phosphate (R07671, EC 2.7.1.194). Catalysed by ascorbate PTS system EIIA or EIIAB component: HEK616_51210; ascorbate PTS system EIIC component: ulaA (HEK616_51200).
L-Galactose => L-Galactono-1,4-lactone. L-Galactose + NAD+ <=> L-Galactono-1,4-lactone + NADH + H+ (R07675, EC 1.1.1.122). Catalysed by D-threo-aldose 1-dehydrogenase: HEK616_18930.
D-Glucuronolactone <=> D-Glucarate. D-Glucuronolactone + NAD+ + 2 H2O <=> D-Glucarate + NADH + H+ (R02957, EC 1.2.1.3). Catalysed by aldehyde dehydrogenase (NAD+): HEK616_61070, HEK616_66140, HEK616_11690, HEK616_18110, HEK616_27900.
D-Glucarate <=> 5-Dehydro-4-deoxy-D-glucarate. D-Glucarate <=> 5-Dehydro-4-deoxy-D-glucarate + H2O (R02752, EC 4.2.1.40). Catalysed by glucarate dehydratase: gudD (HEK616_08650).
5-Dehydro-4-deoxy-D-glucarate <=> 2,5-Dioxopentanoate. 5-Dehydro-4-deoxy-D-glucarate <=> 2,5-Dioxopentanoate + H2O + CO2 (R02279, EC 4.2.1.41). Catalysed by 5-dehydro-4-deoxyglucarate dehydratase: HEK616_15990.
2,5-Dioxopentanoate <=> 2-Oxoglutarate. 2,5-Dioxopentanoate + NADP+ + H2O <=> 2-Oxoglutarate + NADPH + H+ (R00264, EC 1.2.1.3). Catalysed by aldehyde dehydrogenase (NAD+): HEK616_61070, HEK616_66140, HEK616_11690, HEK616_18110, HEK616_27900.
D-Glucarate <=> 2-Dehydro-3-deoxy-D-glucarate. D-Glucarate <=> 2-Dehydro-3-deoxy-D-glucarate + H2O (R08056, EC 4.2.1.40). Catalysed by glucarate dehydratase: gudD.
D-Galacturonate => D-Galactaro-1,5-lactone. D-Galacturonate + NAD+ <=> D-Galactaro-1,5-lactone + NADH + H+ (R10841, EC 1.1.1.203). Catalysed by uronate dehydrogenase: HEK616_15980.
